DNA replication in Rhodotorula taiwanensis

Class: Genetic information processing. Proteins placed by automatic annotation (unreviewed entries).

Member: ribonucleoside-diphosphate reductase (EC 1.17.4.1). Genes: BMF94_1916 (A0A2S5BDU5)
  a 2'-deoxyribonucleoside 5'-diphosphate + [thioredoxin]-disulfide + H2O = a ribonucleoside 5'-diphosphate + [thioredoxin]-dithiol [RHEA:23252]
